Sucrose biosynthesis in Artemisia annua

Class: Glycan biosynthesis. Proteins placed by automatic annotation (unreviewed entries).

Sub-pathway: sucrose from D-fructose 6-phosphate and UDP-alpha-D-glucose
Step 1 of 2: sucrose-phosphate synthase (EC 2.4.1.14). Genes: CTI12_AA430740 (A0A2U1M1C4), CTI12_AA266000 (A0A2U1NHJ8), CTI12_AA175980 (A0A2U1PAB5), CTI12_AA041530 (A0A2U1PY83)
  beta-D-fructose 6-phosphate + UDP-alpha-D-glucose = sucrose 6(F)-phosphate + UDP + H(+) [RHEA:22172]
Step 2 of 2: sucrose-phosphate phosphatase (EC 3.1.3.24). Genes: CTI12_AA599700 (A0A2U1KIA8), CTI12_AA581060 (A0A2U1KPN5), CTI12_AA562690 (A0A2U1KUI4)
  sucrose 6(F)-phosphate + H2O = sucrose + phosphate [RHEA:19289]
